A KEGG organism pathway
Organism: Simonsiella muelleri (Prokaryotes > Bacteria > Betaproteobacteria > Simonsiella)
Projected from a reference pathway through KEGG orthologs, so not all of it need apply to this organism.

## Reaction sequence 1
1) UDP => dUDP. dUDP + Thioredoxin disulfide + H2O <=> Thioredoxin + UDP (R02018, EC 1.17.4.1). Catalysed by ribonucleoside-diphosphate reductase alpha chain: BWP33_01770; ribonucleoside-diphosphate reductase beta chain: BWP33_05980.
2) dUDP <=> dUTP. ATP + dUDP <=> ADP + dUTP (R02331, EC 2.7.4.6). Catalysed by nucleoside-diphosphate kinase: BWP33_08035.
3) dUTP => dUMP. dUTP + H2O <=> dUMP + Diphosphate (R02100, EC 3.6.1.23). Catalysed by dUTP diphosphatase: BWP33_06860.
4) dUMP => dTMP. dUMP + 5,10-Methylenetetrahydrofolate <=> Dihydrofolate + dTMP (R02101, EC 2.1.1.45). Catalysed by thymidylate synthase: BWP33_05095.
5) dTMP => dTDP. ATP + dTMP <=> ADP + dTDP (R02094, EC 2.7.4.9). Catalysed by dTMP kinase: BWP33_01745.
6) dTDP <=> dTTP. ATP + dTDP <=> ADP + dTTP (R02093, EC 2.7.4.6). Catalysed by nucleoside-diphosphate kinase: BWP33_08035.

## Reaction sequence 2
1) UMP <=> UDP. ATP + UMP <=> ADP + UDP (R00158, EC 2.7.4.22). Catalysed by uridylate kinase: BWP33_03135.
2) UDP <=> UTP. ATP + UDP <=> ADP + UTP (R00156, EC 2.7.4.6). Catalysed by nucleoside-diphosphate kinase: BWP33_08035.
3) UTP => CTP. ATP + UTP + Ammonia <=> ADP + Orthophosphate + CTP (R00571, EC 6.3.4.2). Catalysed by CTP synthase: pyrG (BWP33_01375). Alternatively: ATP + UTP + L-Glutamine + H2O <=> ADP + Orthophosphate + CTP + L-Glutamate (R00573, EC 6.3.4.2). Catalysed by CTP synthase: pyrG.
4) CTP <=> CDP. ATP + CDP <=> ADP + CTP (R00570, EC 2.7.4.6). Catalysed by nucleoside-diphosphate kinase: BWP33_08035.

## Reaction sequence 3
1) ADP => dADP. dADP + Thioredoxin disulfide + H2O <=> Thioredoxin + ADP (R02017, EC 1.17.4.1). Catalysed by ribonucleoside-diphosphate reductase alpha chain: BWP33_01770; ribonucleoside-diphosphate reductase beta chain: BWP33_05980.
2) dADP => dATP. ATP + dADP <=> ADP + dATP (R01137, EC 2.7.4.6). Catalysed by nucleoside-diphosphate kinase: BWP33_08035.
3) New starting compound: GDP => dGDP. dGDP + Thioredoxin disulfide + H2O <=> GDP + Thioredoxin (R02019, EC 1.17.4.1). Catalysed by ribonucleoside-diphosphate reductase alpha chain: BWP33_01770; ribonucleoside-diphosphate reductase beta chain: BWP33_05980.
4) dGDP => dGTP. ATP + dGDP <=> ADP + dGTP (R01857, EC 2.7.4.6). Catalysed by nucleoside-diphosphate kinase: BWP33_08035.
5) New starting compound: CDP => dCDP. dCDP + Thioredoxin disulfide + H2O <=> Thioredoxin + CDP (R02024, EC 1.17.4.1). Catalysed by ribonucleoside-diphosphate reductase alpha chain: BWP33_01770; ribonucleoside-diphosphate reductase beta chain: BWP33_05980.
6) dCDP <=> dCTP. ATP + dCDP <=> ADP + dCTP (R02326, EC 2.7.4.6). Catalysed by nucleoside-diphosphate kinase: BWP33_08035.
7) New starting compound: UDP => dUDP. Reaction R02018 (BWP33_01770, BWP33_05980), as in step 1 of reaction sequence 1.
8) dUDP <=> dUTP. Reaction R02331 (BWP33_08035), as in step 2 of reaction sequence 1.

## Reaction sequence 4
1) L-Glutamine => Carbamoyl phosphate. 2 ATP + L-Glutamine + HCO3- + H2O <=> 2 ADP + Orthophosphate + L-Glutamate + Carbamoyl phosphate (R00575, EC 6.3.5.5). Catalysed by carbamoyl-phosphate synthase large subunit: carB (BWP33_09695); carbamoyl-phosphate synthase small subunit: BWP33_06525.
2) Carbamoyl phosphate => N-Carbamoyl-L-aspartate. Carbamoyl phosphate + L-Aspartate <=> Orthophosphate + N-Carbamoyl-L-aspartate (R01397, EC 2.1.3.2). Catalysed by aspartate carbamoyltransferase regulatory subunit: BWP33_09260.
3) N-Carbamoyl-L-aspartate <=> (S)-Dihydroorotate. (S)-Dihydroorotate + H2O <=> N-Carbamoyl-L-aspartate (R01993, EC 3.5.2.3). Catalysed by dihydroorotase: BWP33_06495.
4) (S)-Dihydroorotate <=> Orotate. (S)-Dihydroorotate + Quinone <=> Orotate + Hydroquinone (R01868, EC 1.3.5.2). Catalysed by dihydroorotate dehydrogenase: BWP33_04685.
5) Orotate + 5-Phospho-alpha-D-ribose 1-diphosphate <=> Orotidine 5'-phosphate. Orotidine 5'-phosphate + Diphosphate <=> Orotate + 5-Phospho-alpha-D-ribose 1-diphosphate (R01870, EC 2.4.2.10). Catalysed by orotate phosphoribosyltransferase: BWP33_05735.
6) Orotidine 5'-phosphate => UMP. Orotidine 5'-phosphate <=> UMP + CO2 (R00965, EC 4.1.1.23). Catalysed by orotidine-5'-phosphate decarboxylase: BWP33_09150.

## Further reactions
- 3-Oxopropanoate => 3-Hydroxypropanoate. 3-Hydroxypropanoate + NADP+ <=> 3-Oxopropanoate + NADPH + H+ (R09289, EC 1.1.1.-). Catalysed by 3-hydroxy acid dehydrogenase / malonic semialdehyde reductase: BWP33_04495.
- Uracil => UMP. UMP + Diphosphate <=> Uracil + 5-Phospho-alpha-D-ribose 1-diphosphate (R00966, EC 2.4.2.9). Catalysed by uracil phosphoribosyltransferase: BWP33_05295.
- UMP => Uridine. UMP + H2O <=> Uridine + Orthophosphate (R00963, EC 3.1.3.5). Catalysed by 5'/3'-nucleotidase: BWP33_07995.
- dUMP => dUDP. ATP + dUMP <=> ADP + dUDP (R02098, EC 2.7.4.9). Catalysed by dTMP kinase: BWP33_01745.
- dUMP => Deoxyuridine. dUMP + H2O <=> Deoxyuridine + Orthophosphate (R02102, EC 3.1.3.5). Catalysed by 5'/3'-nucleotidase: BWP33_07995.
- dTMP => Thymidine. dTMP + H2O <=> Thymidine + Orthophosphate (R01569, EC 3.1.3.5). Catalysed by 5'/3'-nucleotidase: BWP33_07995.
- dTTP => dTMP. dTTP + H2O <=> dTMP + Diphosphate (R11323, EC 3.6.1.-). Catalysed by nucleoside triphosphate pyrophosphatase: BWP33_03520.
- UTP => UMP. UTP + H2O <=> UMP + Diphosphate (R00662, EC 3.6.1.-). Catalysed by nucleoside triphosphate pyrophosphatase: BWP33_03520.
- CTP => CMP. CTP + H2O <=> CMP + Diphosphate (R00515, EC 3.6.1.-). Catalysed by nucleoside triphosphate pyrophosphatase: BWP33_03520.
- CMP => Cytidine. CMP + H2O <=> Cytidine + Orthophosphate (R00511, EC 3.1.3.5). Catalysed by 5'/3'-nucleotidase: BWP33_07995.
- CMP <=> CDP. ATP + CMP <=> ADP + CDP (R00512, EC 2.7.4.25). Catalysed by CMP/dCMP kinase: BWP33_02070.
- dCMP => Deoxycytidine. dCMP + H2O <=> Deoxycytidine + Orthophosphate (R01664, EC 3.1.3.5). Catalysed by 5'/3'-nucleotidase: BWP33_07995.
- dCMP <=> dCDP. ATP + dCMP <=> ADP + dCDP (R01665, EC 2.7.4.25). Catalysed by CMP/dCMP kinase: BWP33_02070.
- 2'-Deoxy-5-hydroxymethylcytidine-5'-diphosphate => 2'-Deoxy-5-hydroxymethylcytidine-5'-triphosphate. 2'-Deoxy-5-hydroxymethylcytidine-5'-diphosphate + ATP <=> 2'-Deoxy-5-hydroxymethylcytidine-5'-triphosphate + ADP (R00139, EC 2.7.4.6). Catalysed by nucleoside-diphosphate kinase: BWP33_08035.
- dCTP => dUTP. dCTP + H2O <=> dUTP + Ammonia (R02325, EC 3.5.4.13). Catalysed by dCTP deaminase: BWP33_06770.
- 2',3'-Cyclic UMP => 3'-UMP. 2',3'-Cyclic UMP + H2O <=> 3'-UMP (R03538, EC 3.1.4.16). Catalysed by 2',3'-cyclic-nucleotide 2'-phosphodiesterase / 3'-nucleotidase: BWP33_01545.
- 3'-UMP => Uridine. 3'-UMP + H2O <=> Uridine + Orthophosphate (R01877, EC 3.1.3.6). Catalysed by 2',3'-cyclic-nucleotide 2'-phosphodiesterase / 3'-nucleotidase: BWP33_01545; 5'/3'-nucleotidase: BWP33_07995.
- 2',3'-Cyclic CMP => 3'-CMP. 2',3'-Cyclic CMP + H2O <=> 3'-CMP (R03929, EC 3.1.4.16). Catalysed by 2',3'-cyclic-nucleotide 2'-phosphodiesterase / 3'-nucleotidase: BWP33_01545.
- 3'-CMP => Cytidine. 3'-CMP + H2O <=> Cytidine + Orthophosphate (R02370, EC 3.1.3.6). Catalysed by 2',3'-cyclic-nucleotide 2'-phosphodiesterase / 3'-nucleotidase: BWP33_01545; 5'/3'-nucleotidase: BWP33_07995.

This pathway is Pyrimidine metabolism - Simonsiella muelleri.
KEGG pathway smur00240
Class: Metabolism > Nucleotide metabolism

## Modules complete in this genome
- Pyrimidine ribonucleotide biosynthesis, UMP => UDP/UTP,CDP/CTP (M00052)
- Deoxyribonucleotide biosynthesis, ADP/GDP/CDP/UDP => dATP/dGTP/dCTP/dUTP (M00053)
- Pyrimidine deoxyribonucleotide biosynthesis, UDP => dTTP (M00938)
